Organism: Pandoraea nosoerga. Proteins placed by automatic annotation (unreviewed entries).

Other members. Genes: efp (PNO31109_01016, A0A5E4SVA8)

Pathway: polypeptide chain elongation (protein biosynthesis) in Pandoraea nosoerga.
